One subsystem of AGORA2 Pediococcus acidilactici ERR2221294, a genome-scale metabolic model of Pediococcus acidilactici ERR2221294, version 2.01: 108 reactions and 102 genes.
Reactions are grouped by the subsystem they have in other AGORA2 strains.

1. 4-aminobenzoic acid transport via proton symport
   4-Aminobenzoate [extracellular] + H+ [extracellular] -> 4-Aminobenzoate [cytoplasm] + H+ [cytoplasm]

2. 4-Hydroxybenzoate transport via proton symport
   4-hydroxybenzoate [extracellular] + H+ [extracellular] <-> 4-hydroxybenzoate [cytoplasm] + H+ [cytoplasm]

3. N-Acetyl-D-glucosamine transport via PEP:Pyr PTS, EC 2.7.1.69
   N-acetyl-D-glucosamine [extracellular] + Phosphoenolpyruvate [cytoplasm] -> N-acetyl-D-glucosamine 6-phosphate(2-) [cytoplasm] + Pyruvate [cytoplasm]
   Genes: ERR2221294.contigs.RAST.CDS.18 and unknown genes

4. acetate transporter
   Acetate [extracellular] <-> Acetate [cytoplasm]

5. Allatoin transport in via proton symport
   Allantoin [extracellular] + H+ [extracellular] <-> Allantoin [cytoplasm] + H+ [cytoplasm]
   Genes: ERR2221294.contigs.RAST.CDS.600

6. arbutin transport via PEP:Pyr PTS
   Arbutin [extracellular] + Phosphoenolpyruvate [cytoplasm] -> Arbutin 6-phosphate [cytoplasm] + Pyruvate [cytoplasm]
   Genes: ERR2221294.contigs.RAST.CDS.18 and (ERR2221294.contigs.RAST.CDS.1242 or ERR2221294.contigs.RAST.CDS.1534) and unknown gene and (ERR2221294.contigs.RAST.CDS.1242 or ERR2221294.contigs.RAST.CDS.1534) and (ERR2221294.contigs.RAST.CDS.1242 or ERR2221294.contigs.RAST.CDS.1534)

7. L-arabinose transport via proton symport
   L-arabinose [extracellular] + H+ [extracellular] <-> L-arabinose [cytoplasm] + H+ [cytoplasm]
   Genes: ERR2221294.contigs.RAST.CDS.1939

8. L-aspartate reversible transport via proton symport
   L-aspartate [extracellular] + H+ [extracellular] <-> L-aspartate [cytoplasm] + H+ [cytoplasm]

9. Biotin transport via ABC system
   ATP [cytoplasm] + Biotin [extracellular] + H2O [cytoplasm] -> ADP [cytoplasm] + Biotin [cytoplasm] + H+ [cytoplasm] + phosphate [cytoplasm]
   Genes: ERR2221294.contigs.RAST.CDS.972

10. Calcium transport via proton antiport, irreversible
   calcium(2+) [extracellular] + H+ [cytoplasm] -> calcium(2+) [cytoplasm] + H+ [extracellular]

11. cadmium transport out via antiport, reversible
   Cadmium [cytoplasm] + H+ [extracellular] + potassium [extracellular] <-> Cadmium [extracellular] + H+ [cytoplasm] + potassium [cytoplasm]
   Genes: ERR2221294.contigs.RAST.CDS.317

12. potassium transport via uniport reversible (facilitated diffusion)
   potassium [extracellular] <-> potassium [cytoplasm]

13. Zinc transport out via antiport
   H+ [extracellular] + potassium [extracellular] + Zinc [cytoplasm] <-> H+ [cytoplasm] + potassium [cytoplasm] + Zinc [extracellular]
   Genes: ERR2221294.contigs.RAST.CDS.317

14. zinc transport via ABC system, EC 3.6.3.5
   ATP [cytoplasm] + H2O [cytoplasm] + Zinc [extracellular] -> ADP [cytoplasm] + H+ [cytoplasm] + phosphate [cytoplasm] + Zinc [cytoplasm]
   Genes: ERR2221294.contigs.RAST.CDS.644 and ERR2221294.contigs.RAST.CDS.643 and ERR2221294.contigs.RAST.CDS.642

15. cellobiose transport via PEPPyr PTS
   cellobiose [extracellular] + Phosphoenolpyruvate [cytoplasm] -> 6-Phospho-beta-D-glucosyl-(1,4)-D-glucose [cytoplasm] + Pyruvate [cytoplasm]
   Genes: ((ERR2221294.contigs.RAST.CDS.1226 or ERR2221294.contigs.RAST.CDS.1292 or ERR2221294.contigs.RAST.CDS.1259 or ERR2221294.contigs.RAST.CDS.1925 or ERR2221294.contigs.RAST.CDS.1887 or ERR2221294.contigs.RAST.CDS.100 or ERR2221294.contigs.RAST.CDS.1172) and ERR2221294.contigs.RAST.CDS.632) or ERR2221294.contigs.RAST.CDS.631

16. choline transport via ABC system
   ATP [cytoplasm] + Choline [extracellular] + H2O [cytoplasm] -> ADP [cytoplasm] + Choline [cytoplasm] + H+ [cytoplasm] + phosphate [cytoplasm]
   Genes: ERR2221294.contigs.RAST.CDS.1043 and ERR2221294.contigs.RAST.CDS.1041 and ERR2221294.contigs.RAST.CDS.1040 and ERR2221294.contigs.RAST.CDS.1042

17. choline transport via proton symport, reversible
   Choline [extracellular] + H+ [extracellular] <-> Choline [cytoplasm] + H+ [cytoplasm]
   Genes: ERR2221294.contigs.RAST.CDS.1026

18. Choline ABC transport
   ATP [cytoplasm] + Choline sulfate [extracellular] + H2O [cytoplasm] -> ADP [cytoplasm] + Choline sulfate [cytoplasm] + H+ [cytoplasm] + phosphate [cytoplasm]
   Genes: ERR2221294.contigs.RAST.CDS.1040 and ERR2221294.contigs.RAST.CDS.1042 and ERR2221294.contigs.RAST.CDS.1041 and ERR2221294.contigs.RAST.CDS.1043

19. CO2 Transporter via Diffusion
   CO2 [extracellular] <-> CO2 [cytoplasm]

20. cobalt transport in/out via permease (no H+)
   Co2+ [cytoplasm] <-> Co2+ [extracellular]
   Genes: ERR2221294.contigs.RAST.CDS.82 or ERR2221294.contigs.RAST.CDS.759

21. L-carnitine transport via ABC system
   ATP [cytoplasm] + L-Carnitine [extracellular] + H2O [cytoplasm] -> ADP [cytoplasm] + L-Carnitine [cytoplasm] + H+ [cytoplasm] + phosphate [cytoplasm]
   Genes: ERR2221294.contigs.RAST.CDS.1042 and ERR2221294.contigs.RAST.CDS.1040 and ERR2221294.contigs.RAST.CDS.1043 and ERR2221294.contigs.RAST.CDS.1041

22. cytosine transport in via proton symport
   cytosine [extracellular] + H+ [extracellular] -> cytosine [cytoplasm] + H+ [cytoplasm]
   Genes: ERR2221294.contigs.RAST.CDS.600

23. L-cysteine transport via ABC system, EC 3.6.3.21
   ATP [cytoplasm] + L-cysteine [extracellular] + H2O [cytoplasm] -> ADP [cytoplasm] + L-cysteine [cytoplasm] + H+ [cytoplasm] + phosphate [cytoplasm]

24. Copper transport via ABC system, EC 3.6.3.4
   ATP [cytoplasm] + Cu2+ [extracellular] + H2O [cytoplasm] -> ADP [cytoplasm] + Cu2+ [cytoplasm] + H+ [cytoplasm] + phosphate [cytoplasm]

25. diacetyl transport out via proton antiport
   Diacetyl [cytoplasm] + H+ [extracellular] -> Diacetyl [extracellular] + H+ [cytoplasm]

26. M-diaminopimelic acid ABC transport
   meso-2,6-Diaminoheptanedioate [extracellular] + ATP [cytoplasm] + H2O [cytoplasm] -> meso-2,6-Diaminoheptanedioate [cytoplasm] + ADP [cytoplasm] + H+ [cytoplasm] + phosphate [cytoplasm]

27. Deoxyribose transport via ABC system
   ATP [cytoplasm] + 2-deoxy-D-ribose [extracellular] + H2O [cytoplasm] -> ADP [cytoplasm] + 2-deoxy-D-ribose [cytoplasm] + H+ [cytoplasm] + phosphate [cytoplasm]
   Genes: unknown genes and ERR2221294.contigs.RAST.CDS.1077

28. D-Lactate Transport via Proton Symport
   H+ [extracellular] + D-lactate [extracellular] <-> H+ [cytoplasm] + D-lactate [cytoplasm]

29. iron (II) transport via ABC system
   ATP [cytoplasm] + Fe2+ [extracellular] + H2O [cytoplasm] -> ADP [cytoplasm] + Fe2+ [cytoplasm] + H+ [cytoplasm] + phosphate [cytoplasm]

30. iron (III) transport via ABC system, EC 3.6.3.30
   ATP [cytoplasm] + Fe3+ [extracellular] + H2O [cytoplasm] -> ADP [cytoplasm] + Fe3+ [cytoplasm] + H+ [cytoplasm] + phosphate [cytoplasm]

31. Folate secretion
   Folate [cytoplasm] -> Folate [extracellular]

32. D-fructose transport via PEP:Pyr PTS
   D-Fructose [extracellular] + Phosphoenolpyruvate [cytoplasm] -> D-Fructose 1-phosphate [cytoplasm] + Pyruvate [cytoplasm]
   Genes: ERR2221294.contigs.RAST.CDS.18 and (ERR2221294.contigs.RAST.CDS.1901 or ERR2221294.contigs.RAST.CDS.160 or ERR2221294.contigs.RAST.CDS.1405 or ERR2221294.contigs.RAST.CDS.1946) and (ERR2221294.contigs.RAST.CDS.1946 or ERR2221294.contigs.RAST.CDS.1405) and unknown gene and (ERR2221294.contigs.RAST.CDS.1405 or ERR2221294.contigs.RAST.CDS.1901 or ERR2221294.contigs.RAST.CDS.1946)

33. D-galactonate transport via proton symport, reversible
   D-Galactonate [extracellular] + H+ [extracellular] <-> D-Galactonate [cytoplasm] + H+ [cytoplasm]
   Genes: ERR2221294.contigs.RAST.CDS.1893

34. Galactitol transport via PEP:Pyr PTS
   galactitol [extracellular] + Phosphoenolpyruvate [cytoplasm] -> Galactitol 1-phosphate [cytoplasm] + Pyruvate [cytoplasm]
   Genes: unknown genes and ERR2221294.contigs.RAST.CDS.18

35. D-galactose transport via ABC system, EC 3.6.3.17
   ATP [cytoplasm] + D-Galactose [extracellular] + H2O [cytoplasm] -> ADP [cytoplasm] + D-Galactose [cytoplasm] + H+ [cytoplasm] + phosphate [cytoplasm]

36. D-Galactose Transport via Proton Symport
   D-Galactose [extracellular] + 2 H+ [extracellular] <-> D-Galactose [cytoplasm] + 2 H+ [cytoplasm]
   Genes: ERR2221294.contigs.RAST.CDS.1939

37. D-glucosamine transport via PEP:Pyr PTS
   D-Glucosamine [extracellular] + Phosphoenolpyruvate [cytoplasm] -> D-Glucosamine 6-phosphate [cytoplasm] + Pyruvate [cytoplasm]
   Genes: unknown gene and ERR2221294.contigs.RAST.CDS.18

38. D-gluconate transport via proton symport, reversible
   D-gluconate [extracellular] + H+ [extracellular] <-> D-gluconate [cytoplasm] + H+ [cytoplasm]
   Genes: ERR2221294.contigs.RAST.CDS.461

39. D-glucose transport via ABC system, EC 3.6.3.17
   ATP [cytoplasm] + D-glucose [extracellular] + H2O [cytoplasm] -> ADP [cytoplasm] + D-glucose [cytoplasm] + H+ [cytoplasm] + phosphate [cytoplasm]

40. D-glucose transport via PEP:Pyr PTS
   D-glucose [extracellular] + Phosphoenolpyruvate [cytoplasm] -> D-Glucose 6-phosphate [cytoplasm] + Pyruvate [cytoplasm]
   Genes: (ERR2221294.contigs.RAST.CDS.732 and ERR2221294.contigs.RAST.CDS.732 and ERR2221294.contigs.RAST.CDS.732) or (ERR2221294.contigs.RAST.CDS.732 and ERR2221294.contigs.RAST.CDS.732 and unknown gene and ERR2221294.contigs.RAST.CDS.18 and ERR2221294.contigs.RAST.CDS.732) or (ERR2221294.contigs.RAST.CDS.731 and ERR2221294.contigs.RAST.CDS.731)

41. L-glutamine transport via ABC system, EC 3.6.3.21
   ATP [cytoplasm] + L-glutamine [extracellular] + H2O [cytoplasm] -> ADP [cytoplasm] + L-glutamine [cytoplasm] + H+ [cytoplasm] + phosphate [cytoplasm]
   Genes: unknown gene and ERR2221294.contigs.RAST.CDS.780 and ERR2221294.contigs.RAST.CDS.1433

42. L-glutamate transport via proton symport, reversible
   L-glutamate [extracellular] + H+ [extracellular] <-> L-glutamate [cytoplasm] + H+ [cytoplasm]
   Genes: ERR2221294.contigs.RAST.CDS.1319

43. Glycine betaine transport via ABC system
   ATP [cytoplasm] + glycine betaine [extracellular] + H2O [cytoplasm] -> ADP [cytoplasm] + glycine betaine [cytoplasm] + H+ [cytoplasm] + phosphate [cytoplasm]
   Genes: ERR2221294.contigs.RAST.CDS.603 or ERR2221294.contigs.RAST.CDS.602

44. Glycine betaine transport via proton symport, reversible
   glycine betaine [extracellular] + H+ [extracellular] <-> glycine betaine [cytoplasm] + H+ [cytoplasm]
   Genes: ERR2221294.contigs.RAST.CDS.1026

45. Glycerol Transport via Channel
   Glycerol [cytoplasm] <-> Glycerol [extracellular]
   Genes: ERR2221294.contigs.RAST.CDS.573 or ERR2221294.contigs.RAST.CDS.1001

46. Glycine Reversible Transport via Proton Symport
   Glycine [extracellular] + H+ [extracellular] <-> Glycine [cytoplasm] + H+ [cytoplasm]
   Genes: ERR2221294.contigs.RAST.CDS.1026

47. oxidized glutathione irreversible uniport
   Oxidized glutathione [extracellular] -> Oxidized glutathione [cytoplasm]

48. H2O Transport via Diffusion
   H2O [extracellular] <-> H2O [cytoplasm]

49. Heme transport via ABC system, EC 3.6.3.41
   ATP [cytoplasm] + H2O [cytoplasm] + Protoheme [extracellular] -> ADP [cytoplasm] + H+ [cytoplasm] + Protoheme [cytoplasm] + phosphate [cytoplasm]

50. L-histidine reversible transport via proton symport
   H+ [extracellular] + L-histidine [extracellular] <-> H+ [cytoplasm] + L-histidine [cytoplasm]

51. Hypoxanthine Transport
   Hypoxanthine [extracellular] <-> Hypoxanthine [cytoplasm]
   Genes: ERR2221294.contigs.RAST.CDS.770 or ERR2221294.contigs.RAST.CDS.692

52. L-isoleucine reversible transport via proton symport
   H+ [extracellular] + L-isoleucine [extracellular] <-> H+ [cytoplasm] + L-isoleucine [cytoplasm]

53. Lactose transport via proton symport
   H+ [extracellular] + Lactose [extracellular] <-> H+ [cytoplasm] + Lactose [cytoplasm]
   Genes: ERR2221294.contigs.RAST.CDS.122

54. L-leucine reversible transport via proton symport
   H+ [extracellular] + L-leucine [extracellular] <-> H+ [cytoplasm] + L-leucine [cytoplasm]

55. L-lysine reversible transport via proton symport
   H+ [extracellular] + L-lysine [extracellular] <-> H+ [cytoplasm] + L-lysine [cytoplasm]
   Genes: ERR2221294.contigs.RAST.CDS.308

56. L-Lactate Reversible Transport via Proton Symport
   H+ [extracellular] + L-lactate [extracellular] <-> H+ [cytoplasm] + L-lactate [cytoplasm]

57. maltose transport via PEP:Pyr PTS
   Maltose [extracellular] + Phosphoenolpyruvate [cytoplasm] -> Maltose 6-phosphate [cytoplasm] + Pyruvate [cytoplasm]
   Genes: unknown gene and ERR2221294.contigs.RAST.CDS.731 and ERR2221294.contigs.RAST.CDS.18 and ERR2221294.contigs.RAST.CDS.731

58. mannotriose transport via ABC transporter
   ATP [cytoplasm] + H2O [cytoplasm] + mannotriose (beta-1,4) [extracellular] -> ADP [cytoplasm] + H+ [cytoplasm] + mannotriose (beta-1,4) [cytoplasm] + phosphate [cytoplasm]

59. D-mannose transport via PEP:Pyr PTS
   D-Mannose [extracellular] + Phosphoenolpyruvate [cytoplasm] -> D-Mannose 6-phosphate [cytoplasm] + Pyruvate [cytoplasm]
   Genes: ERR2221294.contigs.RAST.CDS.134 or ERR2221294.contigs.RAST.CDS.1157 or ERR2221294.contigs.RAST.CDS.880 or ERR2221294.contigs.RAST.CDS.1875 or ERR2221294.contigs.RAST.CDS.42 or ERR2221294.contigs.RAST.CDS.389 or ((ERR2221294.contigs.RAST.CDS.1159 or ERR2221294.contigs.RAST.CDS.1892 or ERR2221294.contigs.RAST.CDS.878 or ERR2221294.contigs.RAST.CDS.1161 or ERR2221294.contigs.RAST.CDS.391 or ERR2221294.contigs.RAST.CDS.44 or ERR2221294.contigs.RAST.CDS.163 or ERR2221294.contigs.RAST.CDS.136 or ERR2221294.contigs.RAST.CDS.385) and ERR2221294.contigs.RAST.CDS.18 and (ERR2221294.contigs.RAST.CDS.137 or ERR2221294.contigs.RAST.CDS.1161 or ERR2221294.contigs.RAST.CDS.883 or ERR2221294.contigs.RAST.CDS.45 or ERR2221294.contigs.RAST.CDS.391 or ERR2221294.contigs.RAST.CDS.164 or ERR2221294.contigs.RAST.CDS.1892) and unknown gene and (ERR2221294.contigs.RAST.CDS.1876 or ERR2221294.contigs.RAST.CDS.390 or ERR2221294.contigs.RAST.CDS.1158 or ERR2221294.contigs.RAST.CDS.135 or ERR2221294.contigs.RAST.CDS.879 or ERR2221294.contigs.RAST.CDS.43))

60. Melibiose transport in via symport, reversible
   H+ [extracellular] + Melibiose [extracellular] <-> H+ [cytoplasm] + Melibiose [cytoplasm]
   Genes: ERR2221294.contigs.RAST.CDS.1202

61. D-methionine transport via ABC system
   ATP [cytoplasm] + H2O [cytoplasm] + D-Methionine [extracellular] -> ADP [cytoplasm] + H+ [cytoplasm] + D-Methionine [cytoplasm] + phosphate [cytoplasm]
   Genes: unknown gene and ERR2221294.contigs.RAST.CDS.509 and ERR2221294.contigs.RAST.CDS.510

62. L-methionine S-oxide transport via ABC system
   ATP [cytoplasm] + H2O [cytoplasm] + L-Methionine Sulfoxide [extracellular] -> ADP [cytoplasm] + H+ [cytoplasm] + L-Methionine Sulfoxide [cytoplasm] + phosphate [cytoplasm]
   Genes: unknown gene and ERR2221294.contigs.RAST.CDS.509 and ERR2221294.contigs.RAST.CDS.510

63. L-methionine R-oxide transport via ABC system
   ATP [cytoplasm] + H2O [cytoplasm] + L-methionine-R-sulfoxide [extracellular] -> ADP [cytoplasm] + H+ [cytoplasm] + L-methionine-R-sulfoxide [cytoplasm] + phosphate [cytoplasm]
   Genes: unknown gene and ERR2221294.contigs.RAST.CDS.510 and ERR2221294.contigs.RAST.CDS.509

64. L-methionine transport via ABC system
   ATP [cytoplasm] + H2O [cytoplasm] + L-methionine [extracellular] -> ADP [cytoplasm] + H+ [cytoplasm] + L-methionine [cytoplasm] + phosphate [cytoplasm]
   Genes: ERR2221294.contigs.RAST.CDS.510 and ERR2221294.contigs.RAST.CDS.509 and unknown gene

65. Menaquinone secretion (menaquinone 7)
   Menaquinone 7 [extracellular] -> Menaquinone 7 [cytoplasm]

66. mannitol transport via PEP:Pyr PTS
   D-Mannitol [extracellular] + Phosphoenolpyruvate [cytoplasm] -> D-Mannitol 1-phosphate [cytoplasm] + Pyruvate [cytoplasm]
   Genes: unknown genes and ERR2221294.contigs.RAST.CDS.18

67. manganese transport in via proton symport
   H+ [extracellular] + Mn2+ [extracellular] -> H+ [cytoplasm] + Mn2+ [cytoplasm]
   Genes: ERR2221294.contigs.RAST.CDS.1080 or ERR2221294.contigs.RAST.CDS.1327

68. Transport of Thf, Extracellular
   5-Methyltetrahydrofolate [cytoplasm] -> 5-Methyltetrahydrofolate [extracellular]

69. Nicotinic acid transport by proton symport reversible
   H+ [cytoplasm] + Nicotinate [cytoplasm] <-> H+ [extracellular] + Nicotinate [extracellular]

70. Sodium Proton Antiporter (H:Na Is 1:1)
   H+ [extracellular] + Sodium [cytoplasm] <-> H+ [cytoplasm] + Sodium [extracellular]
   Genes: ERR2221294.contigs.RAST.CDS.751 or (unknown gene and ERR2221294.contigs.RAST.CDS.751)

71. Transport of Ammonium ion, EC 3.2.1.18
   Ammonium [extracellular] <-> Ammonium [cytoplasm]

72. O2 transport in via diffusion
   O2 [extracellular] -> O2 [cytoplasm]

73. L-phenylalanine reversible transport via proton symport
   H+ [extracellular] + L-phenylalanine [extracellular] <-> H+ [cytoplasm] + L-phenylalanine [cytoplasm]

74. phosphate transport via ABC system, EC 3.6.3.27
   ATP [cytoplasm] + H2O [cytoplasm] + phosphate [extracellular] -> ADP [cytoplasm] + H+ [cytoplasm] + 2 phosphate [cytoplasm]
   Genes: ERR2221294.contigs.RAST.CDS.828 and ERR2221294.contigs.RAST.CDS.829 and (ERR2221294.contigs.RAST.CDS.831 or ERR2221294.contigs.RAST.CDS.830) and ERR2221294.contigs.RAST.CDS.827

75. Pantothenate transport via ECF transporter
   ATP [cytoplasm] + H2O [cytoplasm] + (R)-Pantothenate [extracellular] -> ADP [cytoplasm] + H+ [cytoplasm] + phosphate [cytoplasm] + (R)-Pantothenate [cytoplasm]

76. Propionate transport via proton symport reversible
   H+ [cytoplasm] + Propionate [cytoplasm] <-> H+ [extracellular] + Propionate [extracellular]

77. L-proline transport via ABC system
   ATP [cytoplasm] + H2O [cytoplasm] + L-proline [extracellular] -> ADP [cytoplasm] + H+ [cytoplasm] + phosphate [cytoplasm] + L-proline [cytoplasm]
   Genes: ERR2221294.contigs.RAST.CDS.603 or ERR2221294.contigs.RAST.CDS.602

78. Putrescine-ABC transport, EC 3.6.3.31
   ATP [cytoplasm] + H2O [cytoplasm] + Putrescine [extracellular] -> ADP [cytoplasm] + H+ [cytoplasm] + phosphate [cytoplasm] + Putrescine [cytoplasm]

79. Ubiquinone-8 uptake via ABC transporter
   ATP [cytoplasm] + H2O [cytoplasm] + Ubiquinone-8 [extracellular] -> ADP [cytoplasm] + H+ [cytoplasm] + phosphate [cytoplasm] + Ubiquinone-8 [cytoplasm]

80. riboflavin transport in via proton symport reversible
   H+ [extracellular] + Riboflavin [extracellular] <-> H+ [cytoplasm] + Riboflavin [cytoplasm]
   Genes: ERR2221294.contigs.RAST.CDS.973

81. salicin transport via PEP:Pyr PTS
   Phosphoenolpyruvate [cytoplasm] + Salicin [extracellular] -> Pyruvate [cytoplasm] + Salicin 6-phosphate [cytoplasm]
   Genes: ERR2221294.contigs.RAST.CDS.18 and (ERR2221294.contigs.RAST.CDS.1534 or ERR2221294.contigs.RAST.CDS.1242) and unknown gene and (ERR2221294.contigs.RAST.CDS.1534 or ERR2221294.contigs.RAST.CDS.1242) and (ERR2221294.contigs.RAST.CDS.1242 or ERR2221294.contigs.RAST.CDS.1534)

82. D sorbitol transport via PEPPyr PTS
   Phosphoenolpyruvate [cytoplasm] + D-glucitol [extracellular] -> Pyruvate [cytoplasm] + D-Sorbitol 6-phosphate [cytoplasm]
   Genes: unknown genes and ERR2221294.contigs.RAST.CDS.18 and ERR2221294.contigs.RAST.CDS.1371

83. L-serine reversible transport via proton symport
   H+ [extracellular] + L-serine [extracellular] <-> H+ [cytoplasm] + L-serine [cytoplasm]

84. Siroheme transport via ABC system
   ATP [cytoplasm] + H2O [cytoplasm] + Siroheme [extracellular] -> ADP [cytoplasm] + H+ [cytoplasm] + phosphate [cytoplasm] + Siroheme [cytoplasm]

85. sulfate transport in via proton symport
   H+ [extracellular] + sulfate [extracellular] <-> H+ [cytoplasm] + sulfate [cytoplasm]

86. spermidine transport via ABC system, EC 3.6.3.31
   ATP [cytoplasm] + H2O [cytoplasm] + Spermidine [extracellular] -> ADP [cytoplasm] + H+ [cytoplasm] + phosphate [cytoplasm] + Spermidine [cytoplasm]

87. succinate transport via proton symport
   H+ [extracellular] + Succinate [extracellular] <-> H+ [cytoplasm] + Succinate [cytoplasm]

88. sucrose transport via PEP:Pyr PTS, EC 2.7.1.69
   Phosphoenolpyruvate [cytoplasm] + Sucrose [extracellular] -> Pyruvate [cytoplasm] + Sucrose 6-phosphate [cytoplasm]
   Genes: unknown gene and ERR2221294.contigs.RAST.CDS.174 and ERR2221294.contigs.RAST.CDS.18 and ERR2221294.contigs.RAST.CDS.174

89. Tetrahydrofolate secretion
   5,6,7,8-Tetrahydrofolate [cytoplasm] -> 5,6,7,8-Tetrahydrofolate [extracellular]

90. thiamine transport via ABC system
   ATP [cytoplasm] + H2O [cytoplasm] + Thiamin [extracellular] -> ADP [cytoplasm] + H+ [cytoplasm] + phosphate [cytoplasm] + Thiamin [cytoplasm]
   Genes: ERR2221294.contigs.RAST.CDS.892 and ERR2221294.contigs.RAST.CDS.893 and unknown gene

91. Thiamine Transport in via Proton Antiport
   H+ [cytoplasm] + Thiamin [extracellular] <-> H+ [extracellular] + Thiamin [cytoplasm]
   Genes: ERR2221294.contigs.RAST.CDS.600

92. L-threonine reversible transport via proton symport
   H+ [extracellular] + L-threonine [extracellular] <-> H+ [cytoplasm] + L-threonine [cytoplasm]

93. trehalose transport via PEP:Pyr PTS, EC 2.7.1.69
   Phosphoenolpyruvate [cytoplasm] + Trehalose [extracellular] -> Pyruvate [cytoplasm] + alpha,alpha-Trehalose 6-phosphate [cytoplasm]
   Genes: unknown gene and ERR2221294.contigs.RAST.CDS.1967 and ERR2221294.contigs.RAST.CDS.18 and ERR2221294.contigs.RAST.CDS.1967

94. L-tryptophan reversible transport via proton symport
   H+ [extracellular] + L-tryptophan [extracellular] <-> H+ [cytoplasm] + L-tryptophan [cytoplasm]

95. L-tyrosine reversible transport via proton symport
   H+ [extracellular] + L-tyrosine [extracellular] <-> H+ [cytoplasm] + L-tyrosine [cytoplasm]

96. uracil transport in via proton symport
   H+ [extracellular] + uracil [extracellular] -> H+ [cytoplasm] + uracil [cytoplasm]
   Genes: ERR2221294.contigs.RAST.CDS.600 or ERR2221294.contigs.RAST.CDS.1467

97. L-valine reversible transport via proton symport
   H+ [extracellular] + L-valine [extracellular] <-> H+ [cytoplasm] + L-valine [cytoplasm]

98. xanthine transport in via proton symport
   H+ [extracellular] + Xanthine [extracellular] -> H+ [cytoplasm] + Xanthine [cytoplasm]
   Genes: ERR2221294.contigs.RAST.CDS.1036 or ERR2221294.contigs.RAST.CDS.325 or ERR2221294.contigs.RAST.CDS.1251

99. D-xylose transport via ABC system
   ATP [cytoplasm] + H2O [cytoplasm] + aldehydo-D-xylose [extracellular] -> ADP [cytoplasm] + H+ [cytoplasm] + phosphate [cytoplasm] + aldehydo-D-xylose [cytoplasm]

100. D-Xylose Reversible Transport
   aldehydo-D-xylose [extracellular] <-> aldehydo-D-xylose [cytoplasm]
   Genes: ERR2221294.contigs.RAST.CDS.1939 or ERR2221294.contigs.RAST.CDS.1882 or ERR2221294.contigs.RAST.CDS.648 or ERR2221294.contigs.RAST.CDS.150 or ERR2221294.contigs.RAST.CDS.1145 or (ERR2221294.contigs.RAST.CDS.1150 and unknown gene)

101. Major Facilitator (Mfs) Tcdb:2.A.18.6.3
   L-glutamate [extracellular] + Sodium [extracellular] -> L-glutamate [cytoplasm] + Sodium [cytoplasm]
   Genes: ERR2221294.contigs.RAST.CDS.1319

102. Major Facilitator(MFS) TCDB:2.A.1.14.6
   Chloride [extracellular] <-> Chloride [cytoplasm]

103. magnesium transport via ABC system, EC 3.6.3.2
   ATP [cytoplasm] + H2O [cytoplasm] + magnesium [extracellular] -> ADP [cytoplasm] + H+ [cytoplasm] + magnesium [cytoplasm] + phosphate [cytoplasm]

104. magnesium transport in/out via permease (no H+)
   magnesium [cytoplasm] <-> magnesium [extracellular]
   Genes: ERR2221294.contigs.RAST.CDS.82 or ERR2221294.contigs.RAST.CDS.759

105. ornithine transport via diffusion (extracellular to periplasm)
   Ornithine [extracellular] <-> Ornithine [cytoplasm]

106. Y+Lat2 Utilized Transport
   L-arginine [extracellular] + Ornithine [cytoplasm] <-> L-arginine [cytoplasm] + Ornithine [extracellular]
   Genes: ERR2221294.contigs.RAST.CDS.640 or ERR2221294.contigs.RAST.CDS.1301 or ERR2221294.contigs.RAST.CDS.638 or ERR2221294.contigs.RAST.CDS.1621

107. D-ribose transport out via ABC system
   ATP [cytoplasm] + H2O [cytoplasm] + D-ribose [cytoplasm] -> ADP [cytoplasm] + H+ [cytoplasm] + phosphate [cytoplasm] + D-ribose [extracellular]
   Genes: unknown genes and ERR2221294.contigs.RAST.CDS.1077

108. D-ribose transport via ABC system, EC 3.6.3.17
   ATP [cytoplasm] + H2O [cytoplasm] + D-ribose [extracellular] -> ADP [cytoplasm] + H+ [cytoplasm] + phosphate [cytoplasm] + D-ribose [cytoplasm]
   Genes: unknown genes and ERR2221294.contigs.RAST.CDS.1077) or ERR2221294.contigs.RAST.CDS.1076

Genes: ERR2221294.contigs.RAST.CDS.18, ERR2221294.contigs.RAST.CDS.600, ERR2221294.contigs.RAST.CDS.1242, ERR2221294.contigs.RAST.CDS.1534, ERR2221294.contigs.RAST.CDS.1939, ERR2221294.contigs.RAST.CDS.972, ERR2221294.contigs.RAST.CDS.317, ERR2221294.contigs.RAST.CDS.1226, ERR2221294.contigs.RAST.CDS.1292, ERR2221294.contigs.RAST.CDS.1259, ERR2221294.contigs.RAST.CDS.1925, ERR2221294.contigs.RAST.CDS.1887, ERR2221294.contigs.RAST.CDS.100, ERR2221294.contigs.RAST.CDS.1172, ERR2221294.contigs.RAST.CDS.632, ERR2221294.contigs.RAST.CDS.631, ERR2221294.contigs.RAST.CDS.1043, ERR2221294.contigs.RAST.CDS.1041, ERR2221294.contigs.RAST.CDS.1040, ERR2221294.contigs.RAST.CDS.1042, ERR2221294.contigs.RAST.CDS.1026, ERR2221294.contigs.RAST.CDS.82, ERR2221294.contigs.RAST.CDS.759, ERR2221294.contigs.RAST.CDS.1077, ERR2221294.contigs.RAST.CDS.1901, ERR2221294.contigs.RAST.CDS.160, ERR2221294.contigs.RAST.CDS.1405, ERR2221294.contigs.RAST.CDS.1946, ERR2221294.contigs.RAST.CDS.1893, ERR2221294.contigs.RAST.CDS.461, ERR2221294.contigs.RAST.CDS.732, ERR2221294.contigs.RAST.CDS.731, ERR2221294.contigs.RAST.CDS.780, ERR2221294.contigs.RAST.CDS.1433, ERR2221294.contigs.RAST.CDS.1319, ERR2221294.contigs.RAST.CDS.603, ERR2221294.contigs.RAST.CDS.602, ERR2221294.contigs.RAST.CDS.573, ERR2221294.contigs.RAST.CDS.1001, ERR2221294.contigs.RAST.CDS.770, ERR2221294.contigs.RAST.CDS.692, ERR2221294.contigs.RAST.CDS.122, ERR2221294.contigs.RAST.CDS.308, ERR2221294.contigs.RAST.CDS.134, ERR2221294.contigs.RAST.CDS.1157, ERR2221294.contigs.RAST.CDS.880, ERR2221294.contigs.RAST.CDS.1875, ERR2221294.contigs.RAST.CDS.42, ERR2221294.contigs.RAST.CDS.389, ERR2221294.contigs.RAST.CDS.1159, ERR2221294.contigs.RAST.CDS.1892, ERR2221294.contigs.RAST.CDS.878, ERR2221294.contigs.RAST.CDS.1161, ERR2221294.contigs.RAST.CDS.391, ERR2221294.contigs.RAST.CDS.44, ERR2221294.contigs.RAST.CDS.163, ERR2221294.contigs.RAST.CDS.136, ERR2221294.contigs.RAST.CDS.385, ERR2221294.contigs.RAST.CDS.137, ERR2221294.contigs.RAST.CDS.883, ERR2221294.contigs.RAST.CDS.45, ERR2221294.contigs.RAST.CDS.164, ERR2221294.contigs.RAST.CDS.1876, ERR2221294.contigs.RAST.CDS.390, ERR2221294.contigs.RAST.CDS.1158, ERR2221294.contigs.RAST.CDS.135, ERR2221294.contigs.RAST.CDS.879, ERR2221294.contigs.RAST.CDS.43, ERR2221294.contigs.RAST.CDS.1202, ERR2221294.contigs.RAST.CDS.509, ERR2221294.contigs.RAST.CDS.510, ERR2221294.contigs.RAST.CDS.1080, ERR2221294.contigs.RAST.CDS.1327, ERR2221294.contigs.RAST.CDS.751, ERR2221294.contigs.RAST.CDS.828, ERR2221294.contigs.RAST.CDS.829, ERR2221294.contigs.RAST.CDS.831, ERR2221294.contigs.RAST.CDS.830, ERR2221294.contigs.RAST.CDS.827, ERR2221294.contigs.RAST.CDS.973, ERR2221294.contigs.RAST.CDS.1076, ERR2221294.contigs.RAST.CDS.1371, ERR2221294.contigs.RAST.CDS.174, ERR2221294.contigs.RAST.CDS.892, ERR2221294.contigs.RAST.CDS.893, ERR2221294.contigs.RAST.CDS.1967, ERR2221294.contigs.RAST.CDS.1467, ERR2221294.contigs.RAST.CDS.1036, ERR2221294.contigs.RAST.CDS.325, ERR2221294.contigs.RAST.CDS.1251, ERR2221294.contigs.RAST.CDS.1882, ERR2221294.contigs.RAST.CDS.648, ERR2221294.contigs.RAST.CDS.150, ERR2221294.contigs.RAST.CDS.1145, ERR2221294.contigs.RAST.CDS.1150, ERR2221294.contigs.RAST.CDS.644, ERR2221294.contigs.RAST.CDS.643, ERR2221294.contigs.RAST.CDS.642, ERR2221294.contigs.RAST.CDS.640, ERR2221294.contigs.RAST.CDS.1301, ERR2221294.contigs.RAST.CDS.638, ERR2221294.contigs.RAST.CDS.1621

Subsystem: Transport, extracellular